One subsystem of EMBL GEMs Crenotalea thermophila DSM 14807, a genome-scale metabolic model of Crenotalea thermophila DSM 14807: 6 reactions and 3 genes.
The model file names no subsystems; reactions are grouped by the subsystem or pathway that their identifiers have in BiGG, VMH, KEGG or MetaCyc, so a group may be only a fragment of its pathway.

1. Alpha-glucuronidase, de-branching xylan
   H2O + Xylan (4 backbone units, 1 glcur side chain) ⇌ D-Glucuronate + Xylotetraose  (cytosol)

2. Exo-xylosidase
   3 H2O + Xylotetraose ⇌ 4 D-Xylose  (cytosol)
   Genes: WP_092460543.1 or WP_092461057.1

3. Exo-xylosidase
   2 H2O + Xylotriose ⇌ 3 D-Xylose  (cytosol)
   Genes: WP_092460543.1 or WP_092461057.1

4. Exo-xylosidase
   H2O + Xylobiose ⇌ 2 D-Xylose  (cytosol)
   Genes: WP_092460543.1 or WP_092461057.1

5. Xylanase (endo-acting) (extracellular)
   H2O + Xylan (12 backbone units, 3 glcur side chain) → Xylan (4 backbone units, 1 glcur side chain) + Xylan (8 backbone units, 2 glcur side chain)  (extracellular space)
   Genes: WP_092456231.1

6. Xylanase (endo-acting) (extracellular)
   H2O + Xylan (8 backbone units, 2 glcur side chain) → 2 Xylan (4 backbone units, 1 glcur side chain)  (extracellular space)
   Genes: WP_092456231.1

Subsystem: Xylan Metabolism